Regulon: BnaC06g26570D targets
Species: Brassica napus
Database: PlantRegMap
Method: promoter motif matches that lie in conserved elements or pass the FunTFBS conservation filter

Targets with a functional binding site (FunTFBS) (15):
BnaA02g14780D, BNAA03G49560D, BnaA07g02010D, BnaA07g39090D, BnaC01g29800D, BnaC01g29810D, BnaC02g41330D, BnaC02g44320D, BnaC04g29620D, BnaC06g16570D, BnaC07g03450D, BNAC07G41970D, BnaC08g45620D, BnaC09g10140D, BnaCnng50250D
